Biotin metabolism - Dickeya poaceiphila
KEGG pathway dic00780
Organism: Dickeya poaceiphila (Prokaryotes > Bacteria > Enterobacteria > Dickeya)
Projected from a reference pathway through KEGG orthologs, so not all of it need apply to this organism.
Class: Metabolism > Metabolism of cofactors and vitamins

[Pimeloyl-ACP biosynthesis, BioC-BioH pathway, malonyl-ACP => pimeloyl-ACP (module M00572, complete in this genome)]
1) Malonyl-[acyl-carrier protein] => Malonyl-[acp] methyl ester. S-Adenosyl-L-methionine + Malonyl-[acyl-carrier protein] <=> S-Adenosyl-L-homocysteine + Malonyl-[acp] methyl ester (R09543, EC 2.1.1.197). Catalysed by malonyl-CoA O-methyltransferase: bioC (Dpoa569_002267).
2) Malonyl-[acp] methyl ester => 3-Ketoglutaryl-[acp] methyl ester. Malonyl-[acp] methyl ester + Malonyl-[acyl-carrier protein] <=> 3-Ketoglutaryl-[acp] methyl ester + CO2 + Acyl-carrier protein (R10115, EC 2.3.1.179, 2.3.1.41). Catalysed by 3-oxoacyl-[acyl-carrier-protein] synthase I: fabB (Dpoa569_001110); 3-oxoacyl-[acyl-carrier-protein] synthase II: fabF (Dpoa569_001499).
3) 3-Ketoglutaryl-[acp] methyl ester => 3-Hydroxyglutaryl-[acp] methyl ester. 3-Ketoglutaryl-[acp] methyl ester + NADPH + H+ <=> 3-Hydroxyglutaryl-[acp] methyl ester + NADP+ (R10116, EC 1.1.1.100). Catalysed by 3-oxoacyl-[acyl-carrier protein] reductase: Dpoa569_001736, fabG (Dpoa569_001497).
4) 3-Hydroxyglutaryl-[acp] methyl ester => Enoylglutaryl-[acp] methyl ester. 3-Hydroxyglutaryl-[acp] methyl ester <=> Enoylglutaryl-[acp] methyl ester + H2O (R10117, EC 4.2.1.59). Catalysed by 3-hydroxyacyl-[acyl-carrier-protein] dehydratase: fabZ (Dpoa569_002783).
5) Enoylglutaryl-[acp] methyl ester => Glutaryl-[acp] methyl ester. Enoylglutaryl-[acp] methyl ester + NADPH + H+ <=> Glutaryl-[acp] methyl ester + NADP+ (R10118, EC 1.3.1.10). Catalysed by enoyl-[acyl-carrier protein] reductase I: fabI (Dpoa569_001612).
6) Glutaryl-[acp] methyl ester => 3-Ketopimeloyl-[acp] methyl ester. Glutaryl-[acp] methyl ester + Malonyl-[acyl-carrier protein] <=> 3-Ketopimeloyl-[acp] methyl ester + CO2 + Acyl-carrier protein (R10119, EC 2.3.1.179, 2.3.1.41). Catalysed by 3-oxoacyl-[acyl-carrier-protein] synthase I: fabB; 3-oxoacyl-[acyl-carrier-protein] synthase II: fabF.
7) 3-Ketopimeloyl-[acp] methyl ester => 3-Hydroxypimeloyl-[acp] methyl ester. 3-Ketopimeloyl-[acp] methyl ester + NADPH + H+ <=> 3-Hydroxypimeloyl-[acp] methyl ester + NADP+ (R10120, EC 1.1.1.100). Catalysed by 3-oxoacyl-[acyl-carrier protein] reductase: Dpoa569_001736, fabG.
8) 3-Hydroxypimeloyl-[acp] methyl ester => Enoylpimeloyl-[acp] methyl ester. 3-Hydroxypimeloyl-[acp] methyl ester <=> Enoylpimeloyl-[acp] methyl ester + H2O (R10121, EC 4.2.1.59). Catalysed by 3-hydroxyacyl-[acyl-carrier-protein] dehydratase: fabZ.
9) Enoylpimeloyl-[acp] methyl ester => Pimeloyl-[acyl-carrier protein] methyl ester. Enoylpimeloyl-[acp] methyl ester + NADPH + H+ <=> Pimeloyl-[acyl-carrier protein] methyl ester + NADP+ (R10122, EC 1.3.1.10). Catalysed by enoyl-[acyl-carrier protein] reductase I: fabI.
10) Pimeloyl-[acyl-carrier protein] methyl ester => Pimeloyl-[acyl-carrier protein]. Pimeloyl-[acyl-carrier protein] methyl ester + H2O <=> Pimeloyl-[acyl-carrier protein] + Methanol (R09725, EC 3.1.1.85). Catalysed by pimeloyl-[acyl-carrier protein] methyl ester esterase: bioH (Dpoa569_000332).

[Biotin biosynthesis, pimeloyl-ACP/CoA => biotin (module M00123, complete in this genome)]
1) Pimeloyl-[acyl-carrier protein] => 8-Amino-7-oxononanoate. Pimeloyl-[acyl-carrier protein] + L-Alanine <=> 8-Amino-7-oxononanoate + Acyl-carrier protein + CO2 (R10124, EC 2.3.1.47). Catalysed by 8-amino-7-oxononanoate synthase: bioF (Dpoa569_002268).
2) New starting compound: Pimeloyl-CoA => 8-Amino-7-oxononanoate. Pimeloyl-CoA + L-Alanine <=> 8-Amino-7-oxononanoate + CoA + CO2 (R03210, EC 2.3.1.47). Catalysed by 8-amino-7-oxononanoate synthase: bioF.
3) 8-Amino-7-oxononanoate => 7,8-Diaminononanoate. S-Adenosyl-L-methionine + 8-Amino-7-oxononanoate <=> S-Adenosyl-4-methylthio-2-oxobutanoate + 7,8-Diaminononanoate (R03231, EC 2.6.1.62). Catalysed by adenosylmethionine---8-amino-7-oxononanoate aminotransferase: bioA (Dpoa569_002270).
4) 7,8-Diaminononanoate => Dethiobiotin. ATP + 7,8-Diaminononanoate + CO2 <=> ADP + Orthophosphate + Dethiobiotin (R03182, EC 6.3.3.3). Catalysed by dethiobiotin synthetase: bioD (Dpoa569_002266), bioD (Dpoa569_001921).
5) Dethiobiotin => Biotin. Dethiobiotin + Sulfur donor + 2 S-Adenosyl-L-methionine + 2 e- + 2 H+ <=> Biotin + 2 L-Methionine + 2 5'-Deoxyadenosine (R01078, EC 2.8.1.6). Catalysed by biotin synthase: bioB (Dpoa569_002269).

[Further reactions]
- 8-Amino-7-(carboxyamino)nonanoate => Dethiobiotin. 8-Amino-7-(carboxyamino)nonanoate + ATP <=> Dethiobiotin + ADP + Orthophosphate (R12934, EC 6.3.3.3). Catalysed by dethiobiotin synthetase: bioD.
- Biotin => Biotinyl-5'-AMP. ATP + Biotin <=> Diphosphate + Biotinyl-5'-AMP (R01074, EC 6.3.4.15). Catalysed by BirA family transcriptional regulator, biotin operon repressor / biotin---[acetyl-CoA-carboxylase] ligase: Dpoa569_000190.
- Biotinyl-5'-AMP => Holo-[carboxylase]. Biotinyl-5'-AMP + Apo-[carboxylase] <=> AMP + Holo-[carboxylase] (R05145, EC 6.3.4.15). Catalysed by BirA family transcriptional regulator, biotin operon repressor / biotin---[acetyl-CoA-carboxylase] ligase: Dpoa569_000190.
- Biotin sulfoxide => Biotin. Biotin sulfoxide + NADPH + H+ <=> Biotin + NADP+ + H2O (R10127, EC 1.-.-.-). Catalysed by biotin/methionine sulfoxide reductase: Dpoa569_003110.

[Modules complete in this genome]
- Biotin biosynthesis, pimeloyl-ACP/CoA => biotin (M00123)
- Pimeloyl-ACP biosynthesis, BioC-BioH pathway, malonyl-ACP => pimeloyl-ACP (M00572)
